Exchange and demand reactions in Clostridia bacterium CIM:MAG 611 (metagenomic species pangenome msp_1460)
Subsystem of Gut microbiome atlas model msp_1460, a genome-scale metabolic model of Clostridia bacterium CIM:MAG 611 (metagenomic species pangenome msp_1460). It holds 124 reactions.

Boundary reactions, boundary, both ways: Cl-; Cu2+; Mg; Ca2+; H2O; H2; Fe2+; fe3; L-Alanine; L-Arginine; L-Asparagine; L-Aspartate; L-Cysteine; L-Glutamate; L-Glutamine; L-Histidine; L-Isoleucine; L-Leucine; L-Lysine; L-Methionine; L-Phenylalanine; L-Threonine; L-Tryptophan; L-Tyrosine; L-Valine; Glycine; L-Proline; Mn2+; Co2+; Folate; H+; Zn2+; L-Serine.

Boundary reactions, boundary, closed by default: Sulfate; NH3; Nitrite; O2; H2S; BIOT; Cytidine; D-Alanine; Deoxyguanosine; Deoxyinosine; Deoxyuridine; D-Serine; Glycerol; GSH; Guanine; Homocysteine; L-Inositol; Ornithine; PPi; XAN; 5'-Deoxyadenosine; Citrate; Cys-Gly; Glycolaldehyde; Methanol; N-Acetyl-D-glucosamine; PM; Putrescine; Sorbitol; Spermidine; Taurine; Thiamin; Adenine; Nicotinamide; D-Glutamate; Nitrate; N-Acetyl-D-mannosamine; Siroheme; Menaquinone 7; 2-Demethylmenaquinone 8; Menaquinone 8; Ubiquinone-8; Neu5Ac; Nicotinamide ribonucleotide; 1,2-Diacyl-sn-glycerol dioctadecanoyl; L-Fucose; Arabinan; Amylose; Melitose; H2O2; NO; Sulfite.

Boundary reactions, boundary, leaves the system: Biomass; Butyrate; Formate; L-Lactate; Propionate; CO2; Acetate; Succinate; Acetaldehyde; Choline; Acetoacetate; Fumarate; Isovaleric acid.

Boundary reactions, boundary, enters the system: Phosphate; D-Glucose; Adenosine; AMP; Deoxycytidine; D-Ribose; Heme; HYXN; Inosine; LACT; L-Arabinose; Maltose; Niacin; Pyridoxal; Riboflavin; Sucrose; Thyminose; Uracil; Uridine; D-Arabinose; PAN; D-Fructose; D-Mannose; beta D-Galactose; Starch; Melibiose.